Pathway: Teichoic acid biosynthesis - Geobacillus zalihae
KEGG pathway gza00552
Organism: Geobacillus zalihae (Prokaryotes > Bacteria > Bacilli > Geobacillus)
Projected from a reference pathway through KEGG orthologs, so not all of it need apply to this organism.
Class: Metabolism > Glycan biosynthesis and metabolism

## Reactions
- di-trans,poly-cis-Undecaprenyl diphosphate => di-trans,poly-cis-Undecaprenyl phosphate. di-trans,poly-cis-Undecaprenyl diphosphate + H2O <=> di-trans,poly-cis-Undecaprenyl phosphate + Orthophosphate (R05627, EC 3.6.1.27). Catalysed by undecaprenyl-diphosphatase: IC807_14665.
- UDP-N-acetyl-D-glucosamine + di-trans,poly-cis-Undecaprenyl phosphate => N-Acetyl-alpha-D-glucosaminyl-diphospho-ditrans,octacis-undecaprenol. UDP-N-acetyl-D-glucosamine + di-trans,poly-cis-Undecaprenyl phosphate <=> N-Acetyl-alpha-D-glucosaminyl-diphospho-ditrans,octacis-undecaprenol + UMP (R12859, EC 2.7.8.33). Catalysed by UDP-GlcNAc:undecaprenyl-phosphate/decaprenyl-phosphate GlcNAc-1-phosphate transferase: IC807_11915.
- UDP-N-acetyl-alpha-D-glucosamine => UDP-2-acetamido-4-dehydro-2,6-dideoxyglucose. UDP-N-acetyl-alpha-D-glucosamine <=> UDP-2-acetamido-4-dehydro-2,6-dideoxyglucose + H2O (R10266, EC 4.2.1.135). Catalysed by UDP-N-acetylglucosamine 4,6-dehydratase: IC807_12635.
- UDP-D-glucose + 1,2-Diacyl-sn-glycerol => beta-Glc-DAG. UDP-D-glucose + 1,2-Diacyl-sn-glycerol <=> UDP + beta-Glc-DAG (R12898, EC 2.4.1.315). Catalysed by processive 1,2-diacylglycerol beta-glucosyltransferase: IC807_14685.
- UDP-D-glucose + beta-Glc-DAG => Glc2-DAG. UDP-D-glucose + beta-Glc-DAG <=> UDP + Glc2-DAG (R12899, EC 2.4.1.315). Catalysed by processive 1,2-diacylglycerol beta-glucosyltransferase: IC807_14685.
- Phosphatidylglycerol + Glc2-DAG => GroP-Glc2DAG. Phosphatidylglycerol + Glc2-DAG <=> 1,2-Diacyl-sn-glycerol + GroP-Glc2DAG (R12900, EC 2.7.8.20). Catalysed by lipoteichoic acid synthase: IC807_14625.
- Phosphatidylglycerol + GroP-Glc2DAG => Polyglycerolphosphate lipoteichoic acid. n Phosphatidylglycerol + GroP-Glc2DAG <=> n 1,2-Diacyl-sn-glycerol + Polyglycerolphosphate lipoteichoic acid (R12901). Catalysed by lipoteichoic acid synthase: IC807_14625.
- Phosphatidylglycerol + GroP-Gal-Glc-DAG => Polyglycerolphosphate lipoteichoic acid. n Phosphatidylglycerol + GroP-Gal-Glc-DAG <=> n 1,2-Diacyl-sn-glycerol + Polyglycerolphosphate lipoteichoic acid (R12813). Catalysed by lipoteichoic acid synthase: IC807_14625.

## Other genes on the map
- IC807_11835: LCP family protein [K01005; EC 2.7.8.-]
- IC807_12665: LytR family transcriptional regulator [K01005; EC 2.7.8.-]
